N(7)-methylguanine-tRNA biosynthesis in Bradyrhizobium hipponense

Class: tRNA modification. Proteins placed by automatic annotation (unreviewed entries).

Member: tRNA (guanine(46)-N(7))-methyltransferase (EC 2.1.1.33). Genes: trmB (FXV83_19595, A0A5S4YM41)
  guanosine(46) in tRNA + S-adenosyl-L-methionine = N(7)-methylguanosine(46) in tRNA + S-adenosyl-L-homocysteine [RHEA:42708]
